# Base excision repair - Halobacterium noricense
KEGG pathway hno03410
Organism: Halobacterium noricense (Prokaryotes > Archaea > Methanobacteriota > Halobacterium)
Projected from a reference pathway through KEGG orthologs, so not all of it need apply to this organism.
Class: Genetic Information Processing > Replication and repair

[Genes]
- LT974_09830: DNA-3-methyladenine glycosylase [K03660; EC 3.2.2.-, 4.2.99.18]
- LT974_02920: endonuclease III [K10773; EC 3.2.2.-, 4.2.99.18]
- nth (LT974_03600): endonuclease III [K10773; EC 3.2.2.-, 4.2.99.18]
- LT974_10025: A/G-specific adenine glycosylase [K03575; EC 3.2.2.31]
- LT974_14140: hypothetical protein [K03575; EC 3.2.2.31]
- LT974_00180: DNA polymerase sliding clamp [K04802]
- fen (LT974_07420): flap endonuclease-1 [K04799; EC 3.1.-.-]
- LT974_05030: ATP-dependent DNA ligase [K10747; EC 6.5.1.1, 6.5.1.6, 6.5.1.7]
- LT974_09100: DNA-3-methyladenine glycosylase [K01247; EC 3.2.2.21]
- LT974_09500: uracil-DNA glycosylase family protein [K21929; EC 3.2.2.27]
- LT974_13675: uracil-DNA glycosylase [K21929; EC 3.2.2.27]
- LT974_14235: uracil-DNA glycosylase [K21929; EC 3.2.2.27]
- LT974_01810: deoxyribonuclease IV [K01151; EC 3.1.21.2]
- LT974_14470: DHH family phosphoesterase [K07462; EC 3.1.-.-]
- ligA (LT974_00165): NAD-dependent DNA ligase LigA [K01972; EC 6.5.1.2]
